tRNA modification in Ruegeria pomeroyi DSS-3

Genome GCF_000011965.2 (Alphaproteobacteria); 39 of 67 orthologous groups present.

- DusA, tRNA-dihydrouridine synthase (COG0042; EC 1.3.1.91): SPO_RS10595 (WP_011047815.1, 327 aa), SPO_RS12045 (WP_230981738.1, 332 aa)
  (1) 5,6-dihydrouridine(20) in tRNA + NADP(+) = uridine(20) in tRNA + NADPH + H(+). (2) 5,6-dihydrouridine(20) in tRNA + NAD(+) = uridine(20) in tRNA + NADH + H(+)
- MiaA, tRNA A37 N6-isopentenylltransferase MiaA (COG0324; EC 2.5.1.75): SPO_RS08440 (WP_011047396.1, 291 aa)
  adenosine(37) in tRNA + dimethylallyl diphosphate = N(6)-dimethylallyladenosine(37) in tRNA + diphosphate
- MiaB, tRNA A37 methylthiotransferase MiaB (COG0621; EC 2.8.4.3): SPO_RS01410 (WP_011046039.1, 418 aa), SPO_RS04740 (WP_044029031.1, 463 aa), SPO_RS19790 (WP_044029485.1, 439 aa)
  N(6)-dimethylallyladenosine(37) in tRNA + (sulfur carrier)-SH + AH2 + 2 S-adenosyl-L-methionine = 2-methylsulfanyl-N(6)-dimethylallyladenosine(37) in tRNA + (sulfur carrier)-H + 5'-deoxyadenosine + L-methionine + A + S-adenosyl-L-homocysteine + 2 H(+)
- TsaB, tRNA A37 threonylcarbamoyladenosine modification protein TsaB (COG1214): SPO_RS01930 (WP_011046142.1, 196 aa)
- TsaC, tRNA A37 threonylcarbamoyladenosine synthetase subunit TsaC/SUA5/YrdC (COG0009; EC 2.7.7.87): SPO_RS01510 (WP_011046058.1, 316 aa)
  L-threonine + hydrogencarbonate + ATP = L-threonylcarbamoyladenylate + diphosphate + H2O
- TsaD, tRNA A37 threonylcarbamoyltransferase TsaD (COG0533; EC 2.3.1.234): SPO_RS19560 (WP_011049525.1, 365 aa)
  L-threonylcarbamoyladenylate + adenosine(37) in tRNA = N(6)-L-threonylcarbamoyladenosine(37) in tRNA + AMP + H(+)
- TsaE, tRNA A37 threonylcarbamoyladenosine biosynthesis protein TsaE (COG0802): SPO_RS19635 (WP_011049540.1, 157 aa)
- TrmB, tRNA G46 N7-methylase TrmB (COG0220; EC 2.1.1.33): SPO_RS19850 (WP_011241799.1, 237 aa)
  guanosine(46) in tRNA + S-adenosyl-L-methionine = N(7)-methylguanosine(46) in tRNA + S-adenosyl-L-homocysteine
- TrmD, tRNA G37 N-methylase TrmD (COG0336; EC 2.1.1.228): SPO_RS16505 (WP_044028687.1, 266 aa)
  guanosine(37) in tRNA + S-adenosyl-L-methionine = N(1)-methylguanosine(37) in tRNA + S-adenosyl-L-homocysteine + H(+)
- MnmA, tRNA U34 2-thiouridine synthase MnmA/TrmU, contains the PP-loop ATPase domain (COG0482; EC 2.8.1.13): SPO_RS08515 (WP_044028137.1, 381 aa)
  S-sulfanyl-L-cysteinyl-[protein] + uridine(34) in tRNA + AH2 + ATP = 2-thiouridine(34) in tRNA + L-cysteinyl-[protein] + A + AMP + diphosphate + H(+)
- MnmC, tRNA U34 5-methylaminomethyl-2-thiouridine-forming methyltransferase MnmC (COG4121; EC 2.1.1.61): SPO_RS18000 (WP_011049233.1, 221 aa)
  5-aminomethyl-2-thiouridine(34) in tRNA + S-adenosyl-L-methionine = 5-methylaminomethyl-2-thiouridine(34) in tRNA + S-adenosyl-L-homocysteine + H(+)
- MnmE, tRNA U34 5-carboxymethylaminomethyl modifying GTPase MnmE/TrmE (COG0486): SPO_RS19770 (WP_011049566.1, 428 aa)
- MnmG, tRNA U34 5-carboxymethylaminomethyl modifying enzyme MnmG/GidA (COG0445): SPO_RS00005 (WP_011045773.1, 622 aa)
- PcnB, tRNA nucleotidyltransferase/poly(A) polymerase (COG0617; EC 2.7.7.72): SPO_RS00130 (WP_011045798.1, 384 aa)
  a tRNA precursor + 2 CTP + ATP = a tRNA with a 3' CCA end + 3 diphosphate
- QueA, S-adenosylmethionine:tRNA-ribosyltransferase-isomerase (queuine synthetase) (COG0809; EC 2.4.99.17): SPO_RS11290 (WP_011047948.1, 349 aa)
  7-aminomethyl-7-carbaguanosine(34) in tRNA + S-adenosyl-L-methionine = epoxyqueuosine(34) in tRNA + adenine + L-methionine + 2 H(+)
- QueC, 7-cyano-7-deazaguanine synthase (queuosine biosynthesis) (COG0603; EC 6.3.4.20): SPO_RS19035 (WP_011049429.1, 230 aa)
  7-carboxy-7-carbaguanine + NH4(+) + 2 ATP = 7-cyano-7-carbaguanine + 2 AMP + 2 diphosphate + 2 H(+)
- QueD, 6-pyruvoyl-tetrahydropterin synthase (COG0720; EC 4.1.2.50): SPO_RS19040 (WP_011049430.1, 118 aa)
  7,8-dihydroneopterin 3'-triphosphate + H2O = 6-carboxy-5,6,7,8-tetrahydropterin + triphosphate + acetaldehyde + 2 H(+)
- QueE, 7-carboxy-7-deazaguanine synthase NrdG/QueE (COG0602; EC:4.3.99.3): SPO_RS19045 (WP_011049431.1, 239 aa)
  6-carboxy-5,6,7,8-tetrahydropterin + H(+) = 7-carboxy-7-carbaguanine + NH4(+)
- QueFC, NADPH-dependent 7-cyano-7-deazaguanine reductase QueF, C-terminal domain (COG0780; EC 1.7.1.13): SPO_RS19050 (WP_011049432.1, 155 aa)
  7-aminomethyl-7-carbaguanine + 2 NADP(+) = 7-cyano-7-carbaguanine + 2 NADPH + 3 H(+)
- QueG, Epoxyqueuosine reductase QueG (queuosine biosynthesis) (COG1600; EC 1.17.99.6): SPO_RS00735 (WP_011045914.1, 328 aa), SPO_RS02970 (WP_044027870.1, 1072 aa), SPO_RS08845 (WP_044028164.1, 391 aa), SPO_RS19100 (WP_011049442.1, 346 aa)
  epoxyqueuosine(34) in tRNA + AH2 = queuosine(34) in tRNA + A + H2O
- SelU, tRNA 2-selenouridine synthase SelU, contains rhodanese domain (COG2603; EC 2.5.1.-): SPO_RS14715 (WP_011048600.1, 350 aa)
- SpoU, tRNA G18 (ribose-2'-O)-methylase SpoU (COG0566; EC 2.1.1.34): SPO_RS05830 (WP_011046896.1, 257 aa)
  guanosine(18) in tRNA + S-adenosyl-L-methionine = 2'-O-methylguanosine(18) in tRNA + S-adenosyl-L-homocysteine + H(+)
- TadA, tRNA(Arg) A34 adenosine deaminase TadA (COG0590; EC 3.5.4.33): SPO_RS15120 (WP_011048679.1, 159 aa)
  adenosine(34) in tRNA + H2O + H(+) = inosine(34) in tRNA + NH4(+)
- RluF, tRNA(Tyr)-35 pseudouridylate synthase RluF (COG1187): SPO_RS10770 (WP_011047848.1, 200 aa), SPO_RS15125 (WP_011048680.1, 387 aa)
- Tgt, Queuine/archaeosine tRNA-ribosyltransferase (COG0343; EC 2.4.2.29): SPO_RS13270 (WP_011048318.1, 376 aa)
  7-aminomethyl-7-carbaguanine + guanosine(34) in tRNA = 7-aminomethyl-7-carbaguanosine(34) in tRNA + guanine
- TilS, tRNA(Ile)-lysidine synthase TilS/MesJ or tRNA-C32 2-thiocytidine synthase TtcA (COG0037; EC 6.3.4.19;EC 2.8.1.-): SPO_RS02695 (WP_011046293.1, 294 aa), SPO_RS15740 (WP_011048796.1, 419 aa)
  cytidine(34) in tRNA(Ile2) + L-lysine + ATP = lysidine(34) in tRNA(Ile2) + AMP + diphosphate + H(+)
- Trm4, tRNA-C34 or C48 C5-methylase Trm4/Trm9 (COG0144; EC:2.1.1.229;EC 2.1.1.-): SPO_RS10335 (WP_011047764.1, 391 aa), SPO_RS17100 (WP_011049059.1, 423 aa)
  5-(carboxymethyl)uridine(34) in tRNA + S-adenosyl-L-methionine = 5-(2-methoxy-2-oxoethyl)uridine(34) in tRNA + S-adenosyl-L-homocysteine
- Trm7, tRNA-C32/G34 (ribose-2'-O)-methylase Trm7 (COG0293; EC 2.1.1.205): SPO_RS09445 (WP_011047591.1, 233 aa)
  cytidine(32)/guanosine(34) in tRNA + 2 S-adenosyl-L-methionine = 2'-O-methylcytidine(32)/2'-O-methylguanosine(34) in tRNA + 2 S-adenosyl-L-homocysteine + 2 H(+)
- TrmA, tRNA/tmRNA/rRNA uracil-C5-methylase, TrmA/RlmC/RlmD family (COG2265; EC 2.1.1.35;EC 2.1.1.189;EC 2.1.1.190): SPO_RS00145 (WP_044027721.1, 410 aa)
  uridine(54) in tRNA + S-adenosyl-L-methionine = 5-methyluridine(54) in tRNA + S-adenosyl-L-homocysteine + H(+); uridine(747) in 23S rRNA + S-adenosyl-L-methionine = 5-methyluridine(747) in 23S rRNA + S-adenosyl-L-homocysteine + H(+); uridine(1939) in 23S rRNA + S-adenosyl-L-methionine = 5-methyluridine(1939) in 23S rRNA + S-adenosyl-L-homocysteine + H(+)
- TrmFO, Folate-dependent tRNA-U54 methylase TrmFO/GidA (COG1206; EC 2.1.1.74): SPO_RS08555 (WP_011047421.1, 449 aa)
  (1) uridine(54) in tRNA + (6R)-5,10-methylene-5,6,7,8-tetrahydrofolate + NADH + H(+) = 5-methyluridine(54) in tRNA + (6S)-5,6,7,8-tetrahydrofolate + NAD(+). (2) uridine(54) in tRNA + (6R)-5,10-methylene-5,6,7,8-tetrahydrofolate + NADPH + H(+) = 5-methyluridine(54) in tRNA + (6S)-5,6,7,8-tetrahydrofolate + NADP(+)
- TrmJ, tRNA-C32,U32 (ribose-2'-O)-methylase TrmJ or a related methyltransferase (COG0565; EC 2.1.1.200): SPO_RS10425 (WP_011047781.1, 248 aa)
  (1) cytidine(32) in tRNA + S-adenosyl-L-methionine = 2'-O-methylcytidine(32) in tRNA + S-adenosyl-L-homocysteine + H(+). (2) uridine(32) in tRNA + S-adenosyl-L-methionine = 2'-O-methyluridine(32) in tRNA + S-adenosyl-L-homocysteine + H(+)
- Dcm, tRNA-C38 C5-methylase DNMT2/TRDMT1 (COG0270; EC 2.1.1.204): SPO_RS22430 (WP_011046796.1, 373 aa)
  cytidine(38) in tRNA + S-adenosyl-L-methionine = 5-methylcytidine(38) in tRNA + S-adenosyl-L-homocysteine + H(+)
- CmoM, tRNA-U34 5-carboxymethoxyuridine methylase CmoM (COG2227; EC:2.1.1.-): SPO_RS00340 (WP_011045840.1, 248 aa), SPO_RS13315 (WP_051420378.1, 210 aa), SPO_RS13645 (WP_011048392.1, 351 aa), SPO_RS15870 (WP_011048822.1, 207 aa), SPO_RS16265 (WP_044028682.1, 197 aa)
- TapT, tRNA-U47 aminocarboxypropyltransferase TapT (COG1187; EC:2.5.1.25): SPO_RS10770 (WP_011047848.1, 200 aa), SPO_RS15125 (WP_011048680.1, 387 aa)
  a uridine in tRNA + S-adenosyl-L-methionine = a 3-[(3S)-3-amino-3-carboxypropyl]uridine in tRNA + S-methyl-5'-thioadenosine + H(+)
- TrmN6, tRNA1(Val) A37 N6-methylase TrmN6 (COG4123; EC 2.1.1.223): SPO_RS01640 (WP_011046082.1, 257 aa)
  adenosine(37) in tRNA1(Val) + S-adenosyl-L-methionine = N(6)-methyladenosine(37) in tRNA1(Val) + S-adenosyl-L-homocysteine + H(+)
- TrmO, tRNA (Thr-GGU) A37 N6-methylase (COG1720; EC 2.1.1.-): SPO_RS15115 (WP_011048678.1, 157 aa)
- Trm14, tRNA-G6 N2-methylase Trm14 (COG0116; EC 2.1.1.256): SPO_RS21450 (WP_011242099.1, 372 aa)
  guanosine(6) in tRNA + S-adenosyl-L-methionine = N(2)-methylguanosine(6) in tRNA + S-adenosyl-L-homocysteine + H(+)
- TruA, tRNA-U38,U39,U40 pseudouridine synthase TruA (COG0101; EC 5.4.99.12): SPO_RS15925 (WP_011048833.1, 262 aa)
  uridine(38/39/40) in tRNA = pseudouridine(38/39/40) in tRNA
- TruB, tRNA-U55 pseudouridine synthase TruB (COG0130; EC 5.4.99.25): SPO_RS19470 (WP_011049508.1, 303 aa)
  uridine(55) in tRNA = pseudouridine(55) in tRNA
Not found in this genome: MiaE (COG4445), TcdA (COG1179), Bud32 (COG3642), Pcc1 (COG2892), Trm11 (COG1041), CCA1 (COG1746), Cgi121 (COG1617), Gcd14 (COG2519), Pus10 (COG1258), SEN2 (COG1676), Tan1 (COG1818), Thg1 (COG4021), TiaS (COG1571), TmcA (COG1444), TmcAL (COG1323), Trl1 (COG5324), Trm5 (COG2520), CmoB (COG0500), TrmK (COG2384), TrmL (COG0219), TrmR (COG4122), TrmY (COG1901), Trm1 (COG1867), Trm10 (COG2419), TruD (COG0585), Tyw1 (COG0731), Tyw3 (COG1590),  (COG2117)
